# Secondary metabolism > phenolics > flavonoid biosynthesis > flavonols > flavonol synthase

Organism: Arabidopsis thaliana
Source: MapMan bin assignment (PLAZA 5.0)

Genes assigned to this bin (6):
- FLS1 (flavonol synthase 1)
- FLS2
- FLS3 (flavonol synthase 3)
- FLS4 (flavonol synthase 4)
- FLS5 (flavonol synthase 5)
- FLS6 (flavonol synthase 6)

Identifier: 9.2.2.6.1
Parent bin: Secondary metabolism > phenolics > flavonoid biosynthesis > flavonols
